Glutathione metabolism in Alligator mississippiensis

Class: Sulfur metabolism. Proteins placed by automatic annotation (unreviewed entries).

Member: gamma-glutamyltransferase (EC 2.3.2.2); glutathione gamma-glutamate hydrolase (EC 3.4.19.13). Genes: GGT1 (Y1Q_0022752, A0A151N4C7), GGT7 (Y1Q_0002846, A0A151NZC5)
  an N-terminal (5-L-glutamyl)-[peptide] + an alpha-amino acid = 5-L-glutamyl amino acid + an N-terminal L-alpha-aminoacyl-[peptide] [RHEA:23904]
  glutathione + H2O = L-cysteinylglycine + L-glutamate [RHEA:28807]
  an S-substituted glutathione + H2O = an S-substituted L-cysteinylglycine + L-glutamate [RHEA:59468]
Other members. Genes: GGT5 (Y1Q_0022751, A0A151N4E9)
